# C5-Branched dibasic acid metabolism - Grimontia kaedaensis
KEGG pathway gkd00660
Organism: Grimontia kaedaensis (Prokaryotes > Bacteria > other Gammaproteobacteria > Grimontia)
The steps and any description are KEGG's general ones. This genome's genes are matched to them by orthology.
Class: Metabolism > Carbohydrate metabolism

Isoleucine biosynthesis, pyruvate => 2-oxobutanoate (module M00535, partly present):
1) Pyruvate => (R)-2-Methylmalate. Reaction R07399. No gene is listed for this step.
2) (R)-2-Methylmalate <=> 2-Methylmaleate. (R)-2-Methylmalate <=> 2-Methylmaleate + H2O (R03896, EC 4.2.1.35). Catalysed by 3-isopropylmalate/(R)-2-methylmalate dehydratase large subunit: leuC (K6Q96_14975); 3-isopropylmalate/(R)-2-methylmalate dehydratase small subunit: leuD (K6Q96_14980).
3) 2-Methylmaleate <=> D-erythro-3-Methylmalate. 2-Methylmaleate + H2O <=> D-erythro-3-Methylmalate (R03898, EC 4.2.1.35). Catalysed by 3-isopropylmalate/(R)-2-methylmalate dehydratase large subunit: leuC; 3-isopropylmalate/(R)-2-methylmalate dehydratase small subunit: leuD.
4) D-erythro-3-Methylmalate <=> 2-Oxobutanoate. 2-Oxobutanoate + CO2 + NADH + H+ <=> D-erythro-3-Methylmalate + NAD+ (R00994, EC 1.1.1.85). Catalysed by 3-isopropylmalate dehydrogenase: leuB (K6Q96_14970).

Further reactions:
Pyruvate => Parapyruvate. Parapyruvate <=> 2 Pyruvate (R00008, EC 4.1.3.17). Catalysed by 4-hydroxy-4-methyl-2-oxoglutarate aldolase: K6Q96_09560.
Pyruvate => (S)-2-Acetolactate. (S)-2-Acetolactate + CO2 <=> 2 Pyruvate (R00226, EC 2.2.1.6). Catalysed by acetolactate synthase I/II/III large subunit: K6Q96_10725, K6Q96_14925, ilvG (K6Q96_16730); acetolactate synthase I/III small subunit: ilvN (K6Q96_14920); acetolactate synthase II small subunit: ilvM (K6Q96_16735).
Itaconate <=> Itaconyl-CoA. ATP + Itaconate + CoA <=> ADP + Orthophosphate + Itaconyl-CoA (R02404, EC 6.2.1.5). Catalysed by succinyl-CoA synthetase alpha subunit: sucD (K6Q96_04980); succinyl-CoA synthetase beta subunit: sucC (K6Q96_04975).
